EMBL GEMs Streptomyces radiopugnans CGMCC 4 3519: genome-scale metabolic model of Streptomyces radiopugnans CGMCC 4 3519
Built automatically with CarveMe from the RefSeq genome (Machado et al. 2018, PMID 30192979).

The model has 1702 reactions, 1193 metabolites and 911 genes. Metabolites by compartment: cytosol 812, periplasm 193, extracellular space 188.
The model file names no subsystems; reactions are grouped by the subsystem or pathway that their identifiers have in BiGG, VMH, KEGG or MetaCyc, so a group may be only a fragment of its pathway.

Subsystems (reactions, genes):
- Exchange and demand reactions: 191, 0
- Transport, Inner Membrane: 132, 63
- Cofactor and Prosthetic Group Biosynthesis: 116, 112
- Cell Envelope Biosynthesis: 115, 57
- Nucleotide Salvage Pathway: 106, 56
- Alternate Carbon Metabolism: 89, 90
- Transport, Outer Membrane Porin: 83, 2
- Transport: 80, 78
- Glycerophospholipid metabolism: 78, 20
- Membrane Lipid Metabolism: 51, 27
- Transport, extracellular: 34, 33
- Arginine and proline metabolism: 33, 33
- Inorganic Ion Transport and Metabolism: 27, 21
- Murein Recycling: 23, 12
- Purine and Pyrimidine Biosynthesis: 22, 26
- Glycolysis / Gluconeogenesis: 21, 28
- Oxidative Phosphorylation: 21, 31
- Methionine Metabolism: 20, 13
- Tyrosine, Tryptophan, and Phenylalanine Metabolism: 19, 20
- Reactions with no subsystem: 19, 12
- Valine, leucine, and isoleucine metabolism: 17, 17
- Histidine metabolism: 16, 17
- Transport, Outer Membrane: 14, 2
- Pyruvate metabolism: 13, 15
- Threonine and Lysine Metabolism: 13, 22
- Folate Metabolism: 13, 11
- Carbohydrates and related molecules: 12, 9
- Membrane Metabolism: 12, 5
- Fatty Acid Metabolism: 12, 7
- Murein Biosynthesis: 11, 7
- Citric Acid Cycle: 11, 16
- Vitamins and Cofactor Biosynthesis: 10, 9
- Glycine and Serine Metabolism: 10, 14
- Pentose phosphate pathway: 10, 13
- Nitrogen metabolism: 9, 10
- PHAs Metabolism: 8, 1
- Cysteine Metabolism: 8, 14
- Aromatic Compound degradation: 7, 4
- Amino acids and related molecules: 7, 6
- Anaplerotic Reactions: 7, 7
- Tyrosine metabolism: 6, 4
- Lysine metabolism: 6, 5
- Fatty acid activation: 6, 4
- Xylan Metabolism: 6, 3
- Lipids: 5, 4
- Alanine and Aspartate Metabolism: 5, 8
- Redox Metabolism: 5, 4
- Central Metabolism: 5, 7
- Glucan Metabolism: 5, 4
- Nucleotides and nucleic acids: 4, 1
- Aromatic Compounds Degradation, B Ketoadipate pathway: 4, 1
- TCA cycle: 4, 1
- Methylglyoxal Metabolism: 4, 10
- 4 hydroxyphenylacetate catabolism: 4, 2
- Membrane bioenergetics: 4, 5
- Fructose and mannose metabolism: 4, 6
- Phosphate and sulfur: 4, 1
- Sulfur metabolism: 4, 3
- Galactose metabolism: 4, 2
- Glutamate metabolism: 4, 6
- Lipopolysaccharide Biosynthesis / Recycling: 4, 0
- Fatty Acid Degradation: 3, 5
- Butanoate metabolism: 3, 6
- Nucleotide Metabolism: 3, 3
- Amino Acid Metabolism: 3, 5
- Glycerolipid metabolism: 3, 4
- Starch and sucrose metabolism: 3, 4
- Valine, leucine and isoleucine degradation: 3, 3
- Glycine, serine, alanine, and threonine metabolism: 3, 4
- Mannan Metabolism: 3, 1
- Glycolysis: 2, 2
- Propanoate metabolism: 2, 7
- Nucleotides: 2, 3
- Purine synthesis: 2, 1
- Coenzymes and prosthetic groups: 2, 2
- ATP-driven transport: 2, 8
- Glycine, serine and threonine metabolism: 2, 2
- Other Amino Acid Metabolism: 2, 1
- Pyrimidine metabolism: 2, 2
- Folate biosynthesis: 2, 1
- Riboflavin metabolism: 2, 2
- Energy Metabolism: 2, 2
- Photosynthesis: 2, 1
- Glyoxylate and dicarboxylate metabolism: 2, 3
- Glyoxylate Metabolism: 2, 2
- Channel-type facilitator: 2, 6
- Laminarine Metabolism: 2, 3
- Sugar Metabolism: 2, 2
- NAD Metabolism: 2, 1
- Biomass and maintenance functions: 2, 4
- Gluconeogenesis: 2, 3
- Respiration: 2, 2
- Benzoate degradation: 1, 1
- Aminosugars metabolism: 1, 1
- Thiamine metabolism: 1, 1
- IMP Biosynthesis: 1, 3
- Ubiquinone Biosynthesis: 1, 1
- Alternate Carbon and Nitrogen source, Amines and Polyamines Metabolism: 1, 1
- UTP/CTP de novo Synthesis: 1, 1
- Phenylacetyl-CoA pathway: 1, 3
- Cellulose Metabolism: 1, 1
- Methane metabolism: 1, 2
- Wood Ljungadhl Pathway: 1, 1
- Respiratory chain: 1, 2
- One carbon pool by folate: 1, 1
- Calvin cycle/Pentose phosphate pathway: 1, 1
- Glutathione metabolism: 1, 1
- Terpenoid backbone biosynthesis: 1, 1
- Inositol phosphate metabolism: 1, 1
- Nicotinate and nicotinamide metabolism: 1, 1
- Purine metabolism: 1, 1
- Other: 1, 0
- Nitrite metabolism: 1, 1
- Aromatic Acid Breakdown: 1, 1
- Phenylalanine metabolism: 1, 6
- CoA Biosynthesis: 1, 1
- Vitamin B6 metabolism: 1, 1
- Pyridoxine Metabolism: 1, 1
- Raffinose Metabolism: 1, 1
- Alternate Carbon source: 1, 1
- Secondary transporters: 1, 0
- Cofactor Metabolism: 1, 1
- Glycogen and sucrose metabolism: 1, 0
- Oxidoreduction of electron transfer metabolites: 1, 1
- Cofactor and Prosthetic Group Metabolism: 1, 5
- Tryptophan metabolism: 1, 2

Biomass reaction Biomass reaction: 0.000215957 10-Formyltetrahydrofolate + 0.497466 L-Alanine + 0.000215957 S-Adenosyl-L-methionine + 0.286451 L-Arginine + 0.233442 L-Asparagine + 0.233442 L-Aspartate + 52.4155 ATP + 0.00504062 Calcium + 0.00504062 Chloride + 0.000557809 Coenzyme A + 9.68419e-05 Co2+ + 0.129292 CTP + 0.000686609 Cu2+ + 0.0886878 L-Cysteine + 0.0253397 DATP + 0.0261638 DCTP + 0.0261638 DGTP + 0.0253397 DTTP + 0.000215957 Flavin adenine dinucleotide oxidized + 0.00650293 Fe2+ + 0.00756142 Fe3+ + 0.254849 L-Glutamine + 0.254849 L-Glutamate + 0.59329 Glycine + 0.208303 GTP + 47.0666 H2O + 0.0917461 L-Histidine + 0.281354 L-Isoleucine + 0.189029 Potassium + 0.436303 L-Leucine + 0.332324 L-Lysine + 0.148832 L-Methionine + 0.00840103 Magnesium + 0.000215957 5,10-Methylenetetrahydrofolate + 0.000669178 Mn2+ + 9.68419e-05 Menaquinol 8 + 0.00177318 Nicotinamide adenine dinucleotide + 0.000432883 Nicotinamide adenine dinucleotide phosphate + 0.179414 L-Phenylalanine + 0.214074 L-Proline + 0.000215957 Pyridoxal 5'-phosphate + 0.000215957 Riboflavin + 0.208977 L-Serine + 0.004201 Sulfate + 0.000215957 5,6,7,8-Tetrahydrofolate + 0.000215957 Thiamine diphosphate + 0.245675 L-Threonine + 0.0550478 L-Tryptophan + 0.133541 L-Tyrosine + 0.0968419 Undecaprenyl-diphospho-N-acetylmuramoyl-(N-acetylglucosamine)-L-ala-D-glu-meso-2,6-diaminopimeloyl-D-ala-D-ala + 0.139553 UTP + 0.409798 L-Valine + 0.000330231 Zinc => 52.2462 ADP + 52.2462 H+ + 52.242 Phosphate + 0.749462 Diphosphate